One subsystem of EMBL GEMs Spiribacter curvatus UAH SP71, a genome-scale metabolic model of Spiribacter curvatus UAH SP71: 91 reactions and 48 genes.
The model file names no subsystems; reactions are grouped by the subsystem or pathway that their identifiers have in BiGG, VMH, KEGG or MetaCyc, so a group may be only a fragment of its pathway.

1. 2-Acyl-sn-glycero-3-phosphoethanolamine (n-C14:0) transporter via facilitated diffusion (periplasm)
   2-Acyl-sn-glycero-3-phosphoethanolamine (n-C14:0) [periplasm] => 2-Acyl-sn-glycero-3-phosphoethanolamine (n-C14:0) [cytosol]

2. 2-Acyl-sn-glycero-3-phosphoethanolamine (n-C14:1) transporter via facilitated diffusion (periplasm)
   2-Acyl-sn-glycero-3-phosphoethanolamine (n-C14:1) [periplasm] => 2-Acyl-sn-glycero-3-phosphoethanolamine (n-C14:1) [cytosol]

3. 2-Acyl-sn-glycero-3-phosphoglycerol (n-C14:0) transporter via facilitated diffusion (periplasm)
   2-Acyl-sn-glycero-3-phosphoglycerol (n-C14:0) [periplasm] => 2-Acyl-sn-glycero-3-phosphoglycerol (n-C14:0) [cytosol]

4. 2-Acyl-sn-glycero-3-phosphoglycerol (n-C14:1) transporter via facilitated diffusion (periplasm)
   2-Acyl-sn-glycero-3-phosphoglycerol (n-C14:1) [periplasm] => 2-Acyl-sn-glycero-3-phosphoglycerol (n-C14:1) [cytosol]

5. 2-Acyl-sn-glycero-3-phosphoglycerol (n-C16:0) transporter via facilitated diffusion (periplasm)
   2-Acyl-sn-glycero-3-phosphoglycerol (n-C16:0) [periplasm] => 2-Acyl-sn-glycero-3-phosphoglycerol (n-C16:0) [cytosol]

6. 2-Acyl-sn-glycero-3-phosphoglycerol (n-C16:1) transporter via facilitated diffusion (periplasm)
   2-Acyl-sn-glycero-3-phosphoglycerol (n-C16:1) [periplasm] => 2-Acyl-sn-glycero-3-phosphoglycerol (n-C16:1) [cytosol]

7. 2-Acyl-sn-glycero-3-phosphoglycerol (n-C18:0) transporter via facilitated diffusion (periplasm)
   2-Acyl-sn-glycero-3-phosphoglycerol (n-C18:0) [periplasm] => 2-Acyl-sn-glycero-3-phosphoglycerol (n-C18:0) [cytosol]

8. 2-Acyl-sn-glycero-3-phosphoglycerol (n-C18:1) transporter via facilitated diffusion (periplasm)
   2-Acyl-sn-glycero-3-phosphoglycerol (n-C18:1) [periplasm] => 2-Acyl-sn-glycero-3-phosphoglycerol (n-C18:1) [cytosol]

9. Acetate reversible transport via proton symport (periplasm)
   Acetate [periplasm] + H+ [periplasm] <=> Acetate [cytosol] + H+ [cytosol]
   Genes: WP_023366033.1

10. Na+/Acetate symport (periplasm)
   Acetate [periplasm] + Sodium [periplasm] <=> Acetate [cytosol] + Sodium [cytosol]
   Genes: WP_023366033.1

11. Adenine transport via proton symport (reversible) (periplasm)
   Adenine [periplasm] + H+ [periplasm] <=> Adenine [cytosol] + H+ [cytosol]
   Genes: WP_023367097.1

12. L-aspartate transport via ABC system (periplasm), EC 3.6.3.21
   ATP [cytosol] + H2O [cytosol] + L-Aspartate [periplasm] => ADP [cytosol] + L-Aspartate [cytosol] + H+ [cytosol] + Phosphate [cytosol]
   Genes: WP_023367048.1 and WP_023367050.1 and WP_023367052.1 and WP_023367054.1

13. Butyrate transport via proton symport, reversible (periplasm)
   Butyrate (n-C4:0) [periplasm] + H+ [periplasm] <=> Butyrate (n-C4:0) [cytosol] + H+ [cytosol]
   Genes: WP_023366033.1

14. Butyrate transport via sodium symport (periplasm)
   Butyrate (n-C4:0) [periplasm] + Sodium [periplasm] => Butyrate (n-C4:0) [cytosol] + Sodium [cytosol]
   Genes: WP_023366033.1

15. Calcium transport via ABC system (periplasm), EC 3.6.3.8
   ATP [cytosol] + H2O [cytosol] + Calcium [periplasm] => ADP [cytosol] + Calcium [cytosol] + H+ [cytosol] + Phosphate [cytosol]
   Genes: WP_023365880.1

16. Catechol transport via diffusion   periplasm
   Catechol [periplasm] <=> Catechol [cytosol]

17. Choline transport via proton symport (periplasm)
   Choline [periplasm] + H+ [periplasm] => Choline [cytosol] + H+ [cytosol]
   Genes: WP_023367029.1

18. CO2 transporter via diffusion (periplasm)
   CO2 [periplasm] <=> CO2 [cytosol]
   Genes: none (spontaneous)

19. Cyanate transport via proton symport (periplasm)
   Cyanate [periplasm] + H+ [periplasm] => Cyanate [cytosol] + H+ [cytosol]
   Genes: WP_023366294.1

20. L-cysteine export via ABC system (cytoplasm to periplasm), EC 3.6.3.21
   ATP [cytosol] + L-Cysteine [cytosol] + H2O [cytosol] => ADP [cytosol] + H+ [cytosol] + Phosphate [cytosol] + L-Cysteine [periplasm]
   Genes: WP_023365008.1 and WP_023365010.1

21. L-cysteine export via facilitated transport
   L-Cysteine [cytosol] => L-Cysteine [periplasm]
   Genes: WP_023365481.1

22. D-alanine transport in via proton symport (periplasm)
   D-Alanine [periplasm] + H+ [periplasm] => D-Alanine [cytosol] + H+ [cytosol]

23. Ethanol reversible transport via diffusion (periplasm)
   Ethanol [periplasm] <=> Ethanol [cytosol]
   Genes: none (spontaneous)

24. Enterochelin transport2 via ABC system periplasm
   ATP [cytosol] + Enterochelin [cytosol] + H2O [cytosol] => ADP [cytosol] + H+ [cytosol] + Phosphate [cytosol] + Enterochelin [periplasm]
   Genes: WP_023368012.1

25. Formamide transport
   Formamide [cytosol] <=> Formamide [periplasm]

26. Sn-glycerol-3-phosphoglycerol transport via ABC system (periplasm)
   ATP [cytosol] + H2O [cytosol] + Glycerophosphoglycerol [periplasm] => ADP [cytosol] + Glycerophosphoglycerol [cytosol] + H+ [cytosol] + Phosphate [cytosol]

27. D-glucuronate transport via proton symport, reversible (periplasm)
   D-Glucuronate [periplasm] + H+ [periplasm] <=> D-Glucuronate [cytosol] + H+ [cytosol]

28. L-glutamate transport via ABC system (periplasm), EC 3.6.3.21
   ATP [cytosol] + H2O [cytosol] + L-Glutamate [periplasm] => ADP [cytosol] + L-Glutamate [cytosol] + H+ [cytosol] + Phosphate [cytosol]
   Genes: WP_023367048.1 and WP_023367050.1 and WP_023367052.1 and WP_023367054.1

29. Sn-Glycerol 3-phosphate transport via ABC system (periplasm), EC 3.6.3.20
   ATP [cytosol] + H2O [cytosol] + Glycerol 3-phosphate [periplasm] => ADP [cytosol] + Glycerol 3-phosphate [cytosol] + H+ [cytosol] + Phosphate [cytosol]

30. Glycerol transport via channel (periplasm)
   Glycerol [cytosol] <=> Glycerol [periplasm]
   Genes: none (spontaneous)

31. H2O transport via diffusion (periplasm)
   H2O [periplasm] <=> H2O [cytosol]
   Genes: none (spontaneous)

32. H2s transport (periplasm)
   Hydrogen sulfide [cytosol] => Hydrogen sulfide [periplasm]
   Genes: none (spontaneous)

33. L-histidine transport via ABC system (periplasm), EC 3.6.3.21
   ATP [cytosol] + H2O [cytosol] + L-Histidine [periplasm] => ADP [cytosol] + H+ [cytosol] + L-Histidine [cytosol] + Phosphate [cytosol]
   Genes: WP_023367048.1 and WP_023367050.1 and WP_023367052.1 and WP_023367054.1

34. L-isoleucine transport via ABC system (periplasm)
   ATP [cytosol] + H2O [cytosol] + L-Isoleucine [periplasm] => ADP [cytosol] + H+ [cytosol] + L-Isoleucine [cytosol] + Phosphate [cytosol]
   Genes: (WP_023367048.1 and WP_023367050.1 and WP_023367052.1 and WP_023367054.1) or (WP_023365139.1 and WP_023365141.1 and WP_023365143.1 and WP_023365145.1 and WP_023367354.1)

35. KDO(2)-lipid IV A transport via ABC system (periplasm)
   ATP [cytosol] + H2O [cytosol] + KDO(2)-lipid IV(A) [cytosol] => ADP [cytosol] + H+ [cytosol] + Phosphate [cytosol] + KDO(2)-lipid IV(A) [periplasm]
   Genes: WP_041381682.1 or WP_041381744.1

36. L-leucine transport via ABC system (periplasm)
   ATP [cytosol] + H2O [cytosol] + L-Leucine [periplasm] => ADP [cytosol] + H+ [cytosol] + L-Leucine [cytosol] + Phosphate [cytosol]
   Genes: (WP_023367048.1 and WP_023367050.1 and WP_023367052.1 and WP_023367054.1) or (WP_023365139.1 and WP_023365141.1 and WP_023365143.1 and WP_023365145.1 and WP_023367354.1) or (WP_023365139.1 and WP_023365141.1 and WP_023365145.1 and WP_023365652.1 and WP_023367354.1)

37. Methanol reversible transport via diffusion (periplasm)
   Methanol [periplasm] <=> Methanol [cytosol]
   Genes: none (spontaneous)

38. L-methionine transport via ABC system (periplasm)
   ATP [cytosol] + H2O [cytosol] + L-Methionine [periplasm] => ADP [cytosol] + H+ [cytosol] + L-Methionine [cytosol] + Phosphate [cytosol]
   Genes: WP_023367048.1 and WP_023367050.1 and WP_023367052.1 and WP_023367054.1

39. Oxalate:Formate antiporter (periplasm)
   Formate [cytosol] + Oxalate [periplasm] <=> Oxalate [cytosol] + Formate [periplasm]

40. Phosphatidate transport via ABC system (n-C12:0, periplasm)
   ATP [cytosol] + H2O [cytosol] + 1,2-didodecanoyl-sn-glycerol 3-phosphate [cytosol] => ADP [cytosol] + H+ [cytosol] + Phosphate [cytosol] + 1,2-didodecanoyl-sn-glycerol 3-phosphate [periplasm]
   Genes: WP_041381682.1 or WP_041381744.1

41. Phosphatidate transport via ABC system (n-C14:0, periplasm)
   ATP [cytosol] + H2O [cytosol] + 1,2-ditetradecanoyl-sn-glycerol 3-phosphate [cytosol] => ADP [cytosol] + H+ [cytosol] + Phosphate [cytosol] + 1,2-ditetradecanoyl-sn-glycerol 3-phosphate [periplasm]
   Genes: WP_041381682.1 or WP_041381744.1

42. Phosphatidate transport via ABC system (n-C14:1, periplasm)
   ATP [cytosol] + H2O [cytosol] + 1,2-ditetradec-7-enoyl-sn-glycerol 3-phosphate [cytosol] => ADP [cytosol] + H+ [cytosol] + Phosphate [cytosol] + 1,2-ditetradec-7-enoyl-sn-glycerol 3-phosphate [periplasm]
   Genes: WP_041381682.1 or WP_041381744.1

43. Phosphatidate transport via ABC system (n-C16:0, periplasm)
   ATP [cytosol] + H2O [cytosol] + 1,2-dihexadecanoyl-sn-glycerol 3-phosphate [cytosol] => ADP [cytosol] + H+ [cytosol] + Phosphate [cytosol] + 1,2-dihexadecanoyl-sn-glycerol 3-phosphate [periplasm]
   Genes: WP_041381682.1 or WP_041381744.1

44. Phosphatidate transport via ABC system (n-C16:1, periplasm)
   ATP [cytosol] + H2O [cytosol] + 1,2-dihexadec-9-enoyl-sn-glycerol 3-phosphate [cytosol] => ADP [cytosol] + H+ [cytosol] + Phosphate [cytosol] + 1,2-dihexadec-9-enoyl-sn-glycerol 3-phosphate [periplasm]
   Genes: WP_041381682.1 or WP_041381744.1

45. Phosphatidate transport via ABC system (n-C18:0, periplasm)
   ATP [cytosol] + H2O [cytosol] + 1,2-dioctadecanoyl-sn-glycerol 3-phosphate [cytosol] => ADP [cytosol] + H+ [cytosol] + Phosphate [cytosol] + 1,2-dioctadecanoyl-sn-glycerol 3-phosphate [periplasm]
   Genes: WP_041381682.1 or WP_041381744.1

46. Phosphatidate transport via ABC system (n-C18:1, periplasm)
   ATP [cytosol] + H2O [cytosol] + 1,2-dioctadec-11-enoyl-sn-glycerol 3-phosphate [cytosol] => ADP [cytosol] + H+ [cytosol] + Phosphate [cytosol] + 1,2-dioctadec-11-enoyl-sn-glycerol 3-phosphate [periplasm]
   Genes: WP_041381682.1 or WP_041381744.1

47. Phosphatidylethanolamine transport via ABC system (n-C12:0, periplasm)
   ATP [cytosol] + H2O [cytosol] + Phosphatidylethanolamine (didodecanoyl, n-C12:0) [cytosol] => ADP [cytosol] + H+ [cytosol] + Phosphate [cytosol] + Phosphatidylethanolamine (didodecanoyl, n-C12:0) [periplasm]
   Genes: WP_041381682.1 or WP_041381744.1

48. Phosphatidylethanolamine transport via ABC system (n-C14:0, periplasm)
   ATP [cytosol] + H2O [cytosol] + Phosphatidylethanolamine (ditetradecanoyl, n-C14:0) [cytosol] => ADP [cytosol] + H+ [cytosol] + Phosphate [cytosol] + Phosphatidylethanolamine (ditetradecanoyl, n-C14:0) [periplasm]
   Genes: WP_041381682.1 or WP_041381744.1

49. Phosphatidylethanolamine transport via ABC system (n-C14:1, periplasm)
   ATP [cytosol] + H2O [cytosol] + Phosphatidylethanolamine (ditetradec-7-enoyl, n-C14:1) [cytosol] => ADP [cytosol] + H+ [cytosol] + Phosphate [cytosol] + Phosphatidylethanolamine (ditetradec-7-enoyl, n-C14:1) [periplasm]
   Genes: WP_041381682.1 or WP_041381744.1

50. Phosphatidylethanolamine transport via ABC system (n-C16:0, periplasm)
   ATP [cytosol] + H2O [cytosol] + Phosphatidylethanolamine (dihexadecanoyl, n-C16:0) [cytosol] => ADP [cytosol] + H+ [cytosol] + Phosphate [cytosol] + Phosphatidylethanolamine (dihexadecanoyl, n-C16:0) [periplasm]
   Genes: WP_041381682.1 or WP_041381744.1

51. Phosphatidylethanolamine transport via ABC system (n-C16:1, periplasm)
   ATP [cytosol] + H2O [cytosol] + Phosphatidylethanolamine (dihexadec-9enoyl, n-C16:1) [cytosol] => ADP [cytosol] + H+ [cytosol] + Phosphate [cytosol] + Phosphatidylethanolamine (dihexadec-9enoyl, n-C16:1) [periplasm]
   Genes: WP_041381682.1 or WP_041381744.1

52. Phosphatidylethanolamine transport via ABC system (n-C18:0, periplasm)
   ATP [cytosol] + H2O [cytosol] + Phosphatidylethanolamine (dioctadecanoyl, n-C18:0) [cytosol] => ADP [cytosol] + H+ [cytosol] + Phosphate [cytosol] + Phosphatidylethanolamine (dioctadecanoyl, n-C18:0) [periplasm]
   Genes: WP_041381682.1 or WP_041381744.1

53. Phosphatidylethanolamine transport via ABC system (n-C18:1, periplasm)
   ATP [cytosol] + H2O [cytosol] + Phosphatidylethanolamine (dioctadec-11-enoyl, n-C18:1) [cytosol] => ADP [cytosol] + H+ [cytosol] + Phosphate [cytosol] + Phosphatidylethanolamine (dioctadec-11-enoyl, n-C18:1) [periplasm]
   Genes: WP_041381682.1 or WP_041381744.1

54. Phosphatidylglycerol transport via ABC system (n-C12:0, periplasm)
   ATP [cytosol] + H2O [cytosol] + Phosphatidylglycerol (didodecanoyl, n-C12:0) [cytosol] => ADP [cytosol] + H+ [cytosol] + Phosphate [cytosol] + Phosphatidylglycerol (didodecanoyl, n-C12:0) [periplasm]
   Genes: WP_041381682.1 or WP_041381744.1

55. Phosphatidylglycerol transport via ABC system (n-C14:0, periplasm)
   ATP [cytosol] + H2O [cytosol] + Phosphatidylglycerol (ditetradecanoyl, n-C14:0) [cytosol] => ADP [cytosol] + H+ [cytosol] + Phosphate [cytosol] + Phosphatidylglycerol (ditetradecanoyl, n-C14:0) [periplasm]
   Genes: WP_041381682.1 or WP_041381744.1

56. Phosphatidylglycerol transport via ABC system (n-C14:1, periplasm)
   ATP [cytosol] + H2O [cytosol] + Phosphatidylglycerol (ditetradec-7-enoyl, n-C14:1) [cytosol] => ADP [cytosol] + H+ [cytosol] + Phosphate [cytosol] + Phosphatidylglycerol (ditetradec-7-enoyl, n-C14:1) [periplasm]
   Genes: WP_041381682.1 or WP_041381744.1

57. Phosphatidylglycerol transport via ABC system (n-C16:0, periplasm)
   ATP [cytosol] + H2O [cytosol] + Phosphatidylglycerol (dihexadecanoyl, n-C16:0) [cytosol] => ADP [cytosol] + H+ [cytosol] + Phosphate [cytosol] + Phosphatidylglycerol (dihexadecanoyl, n-C16:0) [periplasm]
   Genes: WP_041381682.1 or WP_041381744.1

58. Phosphatidylglycerol transport via ABC system (n-C16:1, periplasm)
   ATP [cytosol] + H2O [cytosol] + Phosphatidylglycerol (dihexadec-9-enoyl, n-C16:1) [cytosol] => ADP [cytosol] + H+ [cytosol] + Phosphate [cytosol] + Phosphatidylglycerol (dihexadec-9-enoyl, n-C16:1) [periplasm]
   Genes: WP_041381682.1 or WP_041381744.1

59. Phosphatidylglycerol transport via ABC system (n-C18:0, periplasm)
   ATP [cytosol] + H2O [cytosol] + Phosphatidylglycerol (dioctadecanoyl, n-C18:0) [cytosol] => ADP [cytosol] + H+ [cytosol] + Phosphate [cytosol] + Phosphatidylglycerol (dioctadecanoyl, n-C18:0) [periplasm]
   Genes: WP_041381682.1 or WP_041381744.1

60. Phosphatidylglycerol transport via ABC system (n-C18:1, periplasm)
   ATP [cytosol] + H2O [cytosol] + Phosphatidylglycerol (dioctadec-11-enoyl, n-C18:1) [cytosol] => ADP [cytosol] + H+ [cytosol] + Phosphate [cytosol] + Phosphatidylglycerol (dioctadec-11-enoyl, n-C18:1) [periplasm]
   Genes: WP_041381682.1 or WP_041381744.1

61. Phosphatidylglycerophosphate transport via ABC system (n-C12:0, periplasm)
   ATP [cytosol] + H2O [cytosol] + Phosphatidylglycerophosphate (didodecanoyl, n-C12:0) [cytosol] => ADP [cytosol] + H+ [cytosol] + Phosphate [cytosol] + Phosphatidylglycerophosphate (didodecanoyl, n-C12:0) [periplasm]
   Genes: WP_041381682.1 or WP_041381744.1

62. Phosphatidylglycerophosphate transport via ABC system (n-C14:0, periplasm)
   ATP [cytosol] + H2O [cytosol] + Phosphatidylglycerophosphate (ditetradecanoyl, n-C14:0) [cytosol] => ADP [cytosol] + H+ [cytosol] + Phosphate [cytosol] + Phosphatidylglycerophosphate (ditetradecanoyl, n-C14:0) [periplasm]
   Genes: WP_041381682.1 or WP_041381744.1

63. Phosphatidylglycerophosphate transport via ABC system (n-C14:1, periplasm)
   ATP [cytosol] + H2O [cytosol] + Phosphatidylglycerophosphate (ditetradec-7-enoyl, n-C14:1) [cytosol] => ADP [cytosol] + H+ [cytosol] + Phosphate [cytosol] + Phosphatidylglycerophosphate (ditetradec-7-enoyl, n-C14:1) [periplasm]
   Genes: WP_041381682.1 or WP_041381744.1

64. Phosphatidylglycerophosphate transport via ABC system (n-C16:0, periplasm)
   ATP [cytosol] + H2O [cytosol] + Phosphatidylglycerophosphate (dihexadecanoyl, n-C16:0) [cytosol] => ADP [cytosol] + H+ [cytosol] + Phosphate [cytosol] + Phosphatidylglycerophosphate (dihexadecanoyl, n-C16:0) [periplasm]
   Genes: WP_041381682.1 or WP_041381744.1

65. Phosphatidylglycerophosphate transport via ABC system (n-C16:1, periplasm)
   ATP [cytosol] + H2O [cytosol] + Phosphatidylglycerophosphate (dihexadec-9-enoyl, n-C16:1) [cytosol] => ADP [cytosol] + H+ [cytosol] + Phosphate [cytosol] + Phosphatidylglycerophosphate (dihexadec-9-enoyl, n-C16:1) [periplasm]
   Genes: WP_041381682.1 or WP_041381744.1

66. Phosphatidylglycerophosphate transport via ABC system (n-C18:0, periplasm)
   ATP [cytosol] + H2O [cytosol] + Phosphatidylglycerophosphate (dioctadecanoyl, n-C18:0) [cytosol] => ADP [cytosol] + H+ [cytosol] + Phosphate [cytosol] + Phosphatidylglycerophosphate (dioctadecanoyl, n-C18:0) [periplasm]
   Genes: WP_041381682.1 or WP_041381744.1

67. Phosphatidylglycerophosphate transport via ABC system (n-C18:1, periplasm)
   ATP [cytosol] + H2O [cytosol] + Phosphatidylglycerophosphate (dioctadec-11-enoyl, n-C18:1) [cytosol] => ADP [cytosol] + H+ [cytosol] + Phosphate [cytosol] + Phosphatidylglycerophosphate (dioctadec-11-enoyl, n-C18:1) [periplasm]
   Genes: WP_041381682.1 or WP_041381744.1

68. H+/Propionate symporter (periplasm)
   H+ [periplasm] + Propionate (n-C3:0) [periplasm] => H+ [cytosol] + Propionate (n-C3:0) [cytosol]
   Genes: WP_023366033.1

69. Na+/Propionate symporter (periplasm)
   Sodium [periplasm] + Propionate (n-C3:0) [periplasm] => Sodium [cytosol] + Propionate (n-C3:0) [cytosol]
   Genes: WP_023366033.1

70. 3-phenylpropionate transport via proton symport, reversible (periplasm)
   H+ [periplasm] + Phenylpropanoate [periplasm] <=> H+ [cytosol] + Phenylpropanoate [cytosol]
   Genes: WP_023367557.1

71. L-proline transport via ABC system (periplasm)
   ATP [cytosol] + H2O [cytosol] + L-Proline [periplasm] => ADP [cytosol] + H+ [cytosol] + Phosphate [cytosol] + L-Proline [cytosol]
   Genes: WP_023367048.1 and WP_023367050.1 and WP_023367052.1 and WP_023367054.1

72. Pyruvate reversible transport via proton symport (periplasm)
   H+ [periplasm] + Pyruvate [periplasm] <=> H+ [cytosol] + Pyruvate [cytosol]
   Genes: WP_023366033.1

73. Pyruvate transport via sodium symport
   Sodium [periplasm] + Pyruvate [periplasm] => Sodium [cytosol] + Pyruvate [cytosol]
   Genes: WP_023366033.1

74. D-ribose transport via ABC system (periplasm), EC 3.6.3.17
   ATP [cytosol] + H2O [cytosol] + D-Ribose [periplasm] => ADP [cytosol] + H+ [cytosol] + Phosphate [cytosol] + D-Ribose [cytosol]
   Genes: WP_041381859.1

75. Salmochelin S4 transport via ABC system periplasm
   ATP [cytosol] + H2O [cytosol] + Salmochelin-S4 [cytosol] => ADP [cytosol] + H+ [cytosol] + Phosphate [cytosol] + Salmochelin-S4 [periplasm]
   Genes: WP_023368012.1

76. Taurine transport via ABC system (periplasm), EC 3.6.3.36
   ATP [cytosol] + H2O [cytosol] + Taurine [periplasm] => ADP [cytosol] + H+ [cytosol] + Phosphate [cytosol] + Taurine [cytosol]
   Genes: (WP_023366729.1 and WP_041381706.1 and WP_041382266.1) or (WP_023366860.1 and WP_023366862.1 and WP_041381730.1) or (WP_023366862.1 and WP_041382346.1 and WP_077176284.1)

77. L-valine transport via ABC system (periplasm)
   ATP [cytosol] + H2O [cytosol] + L-Valine [periplasm] => ADP [cytosol] + H+ [cytosol] + Phosphate [cytosol] + L-Valine [cytosol]
   Genes: (WP_023367048.1 and WP_023367050.1 and WP_023367052.1 and WP_023367054.1) or (WP_023365139.1 and WP_023365141.1 and WP_023365143.1 and WP_023365145.1 and WP_023367354.1)

78. L-arginine transport via ABC system (periplasm), EC 3.6.3.21
   ATP [cytosol] + H2O [cytosol] + L-Arginine [periplasm] => ADP [cytosol] + L-Arginine [cytosol] + H+ [cytosol] + Phosphate [cytosol]
   Genes: WP_023367048.1 and WP_023367050.1 and WP_023367052.1 and WP_023367054.1

79. L-arginine transport out via proton antiport (cytoplasm to periplasm)
   L-Arginine [cytosol] + H+ [periplasm] => H+ [cytosol] + L-Arginine [periplasm]
   Genes: WP_051373218.1

80. D-arabinose transport via proton symport (periplasm)
   H+ [periplasm] + D Arabinose [periplasm] => H+ [cytosol] + D Arabinose [cytosol]
   Genes: WP_023365806.1

81. D-arabinose transport via proton antiport (periplasm)
   H+ [periplasm] + D Arabinose [cytosol] => H+ [cytosol] + D Arabinose [periplasm]

82. Glutathione export via ABC system (cytoplasm to periplasm)
   ATP [cytosol] + Reduced glutathione [cytosol] + H2O [cytosol] => ADP [cytosol] + H+ [cytosol] + Phosphate [cytosol] + Reduced glutathione [periplasm]
   Genes: WP_023365008.1 and WP_023365010.1

83. Reduced glutathione via ABC system (periplasm)
   ATP [cytosol] + H2O [cytosol] + Reduced glutathione [periplasm] => ADP [cytosol] + Reduced glutathione [cytosol] + H+ [cytosol] + Phosphate [cytosol]
   Genes: WP_023365903.1 and WP_023366401.1 and WP_023366403.1 and WP_023366405.1

84. Indole transport via proton symport, irreversible (periplasm)
   H+ [cytosol] + Indole [cytosol] => H+ [periplasm] + Indole [periplasm]
   Genes: WP_041381886.1 or (WP_023368206.1 and WP_077176321.1) or (WP_023368206.1 and WP_041381534.1 and WP_077176321.1)

85. Indole transport via proton symport, reversible (periplasm)
   H+ [periplasm] + Indole [periplasm] <=> H+ [cytosol] + Indole [cytosol]

86. L-lysine transport via ABC system (periplasm), EC 3.6.3.21
   ATP [cytosol] + H2O [cytosol] + L-Lysine [periplasm] => ADP [cytosol] + H+ [cytosol] + L-Lysine [cytosol] + Phosphate [cytosol]
   Genes: WP_023367325.1 and WP_023367327.1 and WP_023367331.1 and WP_041382393.1

87. L-lysine transport out via proton antiport (cytoplasm to periplasm)
   L-Lysine [cytosol] + H+ [periplasm] => H+ [cytosol] + L-Lysine [periplasm]
   Genes: WP_051373218.1 or WP_077176398.1

88. Melibiose transport in via symport (periplasm)
   H+ [periplasm] + Melibiose [periplasm] => H+ [cytosol] + Melibiose [cytosol]
   Genes: WP_051373277.1

89. Melibiose transport in via antiport (periplasm)
   Melibiose [cytosol] + H+ [periplasm] => H+ [cytosol] + Melibiose [periplasm]

90. L-threonine transport via ABC system (periplasm)
   ATP [cytosol] + H2O [cytosol] + L-Threonine [periplasm] => ADP [cytosol] + H+ [cytosol] + Phosphate [cytosol] + L-Threonine [cytosol]
   Genes: WP_023365139.1 and WP_023365141.1 and WP_023365143.1 and WP_023365145.1 and WP_023367354.1

91. L-threonine efflux transport via proton antiport (periplasm)
   L-Threonine [cytosol] + H+ [periplasm] => H+ [cytosol] + L-Threonine [periplasm]
   Genes: WP_023365102.1

Genes: WP_023366033.1, WP_023367097.1, WP_023367048.1, WP_023367050.1, WP_023367052.1, WP_023367054.1, WP_051373218.1, WP_023365880.1, WP_023367029.1, WP_023366294.1, WP_023365008.1, WP_023365010.1, WP_023365481.1, WP_023365806.1, WP_023368012.1, WP_023365903.1, WP_023366401.1, WP_023366403.1, WP_023366405.1, WP_023365139.1, WP_023365141.1, WP_023365143.1, WP_023365145.1, WP_023367354.1, WP_041381886.1, WP_023368206.1, WP_077176321.1, WP_041381534.1, WP_041381682.1, WP_041381744.1, WP_023365652.1, WP_023367325.1, WP_023367327.1, WP_023367331.1, WP_041382393.1, WP_077176398.1, WP_051373277.1, WP_023367557.1, WP_041381859.1, WP_023366729.1, WP_041381706.1, WP_041382266.1, WP_023366860.1, WP_023366862.1, WP_041381730.1, WP_041382346.1, WP_077176284.1, WP_023365102.1

Subsystem: Transport, Inner Membrane